A KEGG organism pathway
Organism: Clavibacter sepedonicus (Prokaryotes > Bacteria > Actinomycetota > Clavibacter)
Derived from the reference map by orthology, which does not show that the pathway is active here.

Reactions
3-Chloro-2-methyldienelactone => 3-Chloro-2-methylmaleylacetate. 3-Chloro-2-methyldienelactone + H2O <=> 3-Chloro-2-methylmaleylacetate (R09220, EC 3.1.1.45). Catalysed by carboxymethylenebutenolidase: CMS1783, CMS3057.
2-Chloro-5-methyl-cis-dienelactone => 2-Chloro-5-methylmaleylacetate. 2-Chloro-5-methyl-cis-dienelactone + H2O <=> 2-Chloro-5-methylmaleylacetate (R09222, EC 3.1.1.45). Catalysed by carboxymethylenebutenolidase: CMS1783, CMS3057.

Name of this pathway: Toluene degradation - Clavibacter sepedonicus
KEGG pathway cms00623
Class: Metabolism > Xenobiotics biodegradation and metabolism
